Organism: Carica papaya. PlantSEED functional roles with their genes and reactions; genes were assigned by protein similarity to curated Arabidopsis enzymes.

Adenylate kinase (EC 2.7.4.3)
  genes: evm.model.supercontig_397.9, evm.model.supercontig_50.8, evm.model.supercontig_13.148
  ATP + AMP <=> 2 ADP
Nucleoside diphosphate kinase (EC 2.7.4.6)
  genes: evm.model.supercontig_22.47, evm.model.supercontig_4.78, evm.model.supercontig_79.30, evm.model.supercontig_79.31
  ATP + dCDP <=> ADP + dCTP
  ATP + dTDP <=> ADP + TTP
  ATP + GDP <=> ADP + GTP
  ATP + dUDP <=> ADP + dUTP
  ATP + CDP <=> ADP + CTP
  ATP + UDP <=> ADP + UTP
  ATP + dADP <=> ADP + dATP
  ATP + dGDP <=> ADP + dGTP
Adenylosuccinate synthetase (EC 6.3.4.4)
  genes: evm.model.supercontig_92.13
  GTP + L-Aspartate + IMP <=> Phosphate + GDP + 2 H+ + Adenylosuccinate
Adenylosuccinate lyase (EC 4.3.2.2)
  genes: evm.model.supercontig_19.222
  SAICAR <=> Fumarate + AICAR
  Adenylosuccinate <=> AMP + Fumarate
Phosphoribosylaminoimidazolecarboxamide formyltransferase (EC 2.1.2.3)
  genes: evm.model.supercontig_30.140, evm.TU.contig_33226.1
  10-Formyltetrahydrofolate + AICAR <=> Tetrahydrofolate + FAICAR
Phosphoribosylglycinamide formyltransferase (EC 2.1.2.2)
  genes: evm.model.supercontig_89.56
  10-Formyltetrahydrofolate + GAR <=> H+ + Tetrahydrofolate + N-Formyl-GAR
Phosphoribosylformylglycinamidine synthase, glutamine amidotransferase subunit (EC 6.3.5.3)
  genes: evm.TU.contig_38225.1
  H2O + ATP + L-Glutamine + N-Formyl-GAR => ADP + Phosphate + L-Glutamate + H+ + 5'-Phosphoribosylformylglycinamidine
Phosphoribosylformylglycinamidine synthase, synthetase subunit (EC 6.3.5.3)
  genes: evm.TU.contig_38225.1
  H2O + ATP + L-Glutamine + N-Formyl-GAR => ADP + Phosphate + L-Glutamate + H+ + 5'-Phosphoribosylformylglycinamidine
Ribose-phosphate pyrophosphokinase (EC 2.7.6.1)
  genes: evm.model.supercontig_33.6, evm.model.supercontig_50.84, evm.model.supercontig_6.432
  ATP + ribose-5-phosphate <=> AMP + H+ + PRPP
Amidophosphoribosyltransferase (EC 2.4.2.14)
  genes: evm.model.supercontig_150.4
  H2O + L-Glutamine + PRPP => PPi + L-Glutamate + 5-Phosphoribosylamine
Phosphoribosylamine--glycine ligase (EC 6.3.4.13)
  genes: evm.model.supercontig_113.32
  ATP + Glycine + 5-Phosphoribosylamine <=> ADP + Phosphate + H+ + GAR
Ribonucleotide reductase of class Ia (aerobic), alpha subunit (EC 1.17.4.1)
  genes: evm.model.supercontig_72.46
  H2O + dUTP + Ox-Thioredoxin <=> UTP + Red-Thioredoxin
  H2O + dCTP + Ox-Thioredoxin <=> CTP + Red-Thioredoxin
  H2O + dADP + Ox-Thioredoxin <=> ADP + Red-Thioredoxin
  H2O + dGDP + Ox-Thioredoxin <=> GDP + Red-Thioredoxin
  H2O + dCDP + Ox-Thioredoxin <=> CDP + Red-Thioredoxin
  H2O + dGTP + Ox-Thioredoxin <=> GTP + Red-Thioredoxin
  H2O + dUDP + Ox-Thioredoxin <=> UDP + Red-Thioredoxin
  H2O + dATP + Ox-Thioredoxin <=> ATP + Red-Thioredoxin
Ribonucleotide reductase of class Ia (aerobic), beta subunit (EC 1.17.4.1)
  genes: evm.model.supercontig_16.35, evm.model.supercontig_171.12
  H2O + dUTP + Ox-Thioredoxin <=> UTP + Red-Thioredoxin
  H2O + dCTP + Ox-Thioredoxin <=> CTP + Red-Thioredoxin
  H2O + dADP + Ox-Thioredoxin <=> ADP + Red-Thioredoxin
  H2O + dGDP + Ox-Thioredoxin <=> GDP + Red-Thioredoxin
  H2O + dCDP + Ox-Thioredoxin <=> CDP + Red-Thioredoxin
  H2O + dGTP + Ox-Thioredoxin <=> GTP + Red-Thioredoxin
  H2O + dUDP + Ox-Thioredoxin <=> UDP + Red-Thioredoxin
  H2O + dATP + Ox-Thioredoxin <=> ATP + Red-Thioredoxin
Phosphoribosylaminoimidazole carboxylase ATPase subunit (EC 4.1.1.21)
  genes: evm.model.supercontig_162.3
  H+ + 5'-Phosphoribosyl-4-carboxy-5-aminoimidazole <=> CO2 + AIR
Phosphoribosylaminoimidazole carboxylase catalytic subunit (EC 4.1.1.21)
  genes: evm.model.supercontig_162.3, evm.model.supercontig_162.4
  H+ + 5'-Phosphoribosyl-4-carboxy-5-aminoimidazole <=> CO2 + AIR
Phosphoribosylformylglycinamidine cyclo-ligase (EC 6.3.3.1)
  genes: evm.model.supercontig_8.158
  ADP + Phosphate + H+ + AIR => ATP + 5'-Phosphoribosylformylglycinamidine
Phosphoribosylaminoimidazole-succinocarboxamide synthase (EC 6.3.2.6)
  genes: evm.model.supercontig_198.38
  ATP + L-Aspartate + 5'-Phosphoribosyl-4-carboxy-5-aminoimidazole => ADP + Phosphate + 2 H+ + SAICAR
Guanylate kinase (EC 2.7.4.8)
  genes: evm.model.supercontig_92.27
  ATP + GMP <=> ADP + GDP
IMP cyclohydrolase (EC 3.5.4.10)
  genes: evm.model.supercontig_30.140, evm.TU.contig_33226.1
  H2O + IMP => FAICAR
Inosine-5'-monophosphate dehydrogenase (EC 1.1.1.205)
  genes: evm.TU.contig_45345.1, evm.TU.contig_31787.1
  H2O + NAD + IMP <=> NADH + H+ + XMP
GMP synthase [glutamine-hydrolyzing] (EC 6.3.5.2)
  genes: evm.TU.contig_40776.1, evm.model.supercontig_74.54
  H2O + ATP + L-Glutamine + XMP => PPi + AMP + L-Glutamate + 2 H+ + GMP

PlantSEED subsystem: Purine de novo biosynthesis.
Class: Energy; Nucleic acids
MetaCyc pathways covered: 5-aminoimidazole ribonucleotide biosynthesis I; inosine-5'-phosphate biosynthesis II; superpathway of adenosine nucleotides de novo biosynthesis II